# Propanoate metabolism - Micromonospora craniellae
KEGG pathway mcra00640
Organism: Micromonospora craniellae (Prokaryotes > Bacteria > Actinomycetota > Micromonospora)
Derived from the reference map by orthology, which does not show that the pathway is active here.
Class: Metabolism > Carbohydrate metabolism

Reactions:
  Propanoyl-CoA <=> Propenoyl-CoA. Propanoyl-CoA + Oxygen <=> Propenoyl-CoA + Hydrogen peroxide (R12356, EC 1.3.3.6). Catalysed by acyl-CoA oxidase: ID554_01965.
  Propenoyl-CoA <=> 3-Hydroxypropionyl-CoA. 3-Hydroxypropionyl-CoA <=> Propenoyl-CoA + H2O (R03045, EC 4.2.1.17). Catalysed by enoyl-CoA hydratase: ID554_00580, ID554_05625.
  3-Oxopropanoate => Acetyl-CoA. 3-Oxopropanoate + CoA + NAD+ <=> Acetyl-CoA + CO2 + NADH + H+ (R00705, EC 1.2.1.18, 1.2.1.27). Catalysed by malonate-semialdehyde dehydrogenase (acetylating) / methylmalonate-semialdehyde dehydrogenase: ID554_00565, ID554_00600, ID554_25235.
  3-Oxopropanoate => Acetyl-CoA. 3-Oxopropanoate + CoA + NADP+ <=> Acetyl-CoA + CO2 + NADPH + H+ (R00706, EC 1.2.1.18). Catalysed by malonate-semialdehyde dehydrogenase (acetylating) / methylmalonate-semialdehyde dehydrogenase: ID554_00565, ID554_00600, ID554_25235.
  Propanoyl-CoA => (S)-Methylmalonyl-CoA. ATP + Propanoyl-CoA + HCO3- <=> ADP + Orthophosphate + (S)-Methylmalonyl-CoA (R01859, EC 6.4.1.3). Catalysed by acetyl-CoA/propionyl-CoA/long-chain acyl-CoA carboxylase, biotin carboxylase, biotin carboxyl carrier protein: ID554_08655; propionyl-CoA/long-chain acyl-CoA carboxylase carboxyl transferase subunit: ID554_08575.
  (R)-Methylmalonyl-CoA <=> Succinyl-CoA (R00833, EC 5.4.99.2). Catalysed by methylmalonyl-CoA mutase, N-terminal domain: ID554_08730.
  2-Methylcitrate => (Z)-But-2-ene-1,2,3-tricarboxylate. 2-Methylcitrate <=> (Z)-But-2-ene-1,2,3-tricarboxylate + H2O (R04424, EC 4.2.1.79). Catalysed by 2-methylcitrate dehydratase: ID554_00615.
  (2S,3R)-3-Hydroxybutane-1,2,3-tricarboxylate <=> Succinate. (2S,3R)-3-Hydroxybutane-1,2,3-tricarboxylate <=> Pyruvate + Succinate (R00409, EC 4.1.3.30). Catalysed by methylisocitrate lyase: prpB (ID554_00610).
  Propanoyl-CoA <=> Propionyladenylate. Propionyladenylate + CoA <=> AMP + Propanoyl-CoA (R00926, EC 6.2.1.1). Catalysed by acetyl-CoA synthetase: acs (ID554_10985).
  Propionyladenylate <=> Propanoate. ATP + Propanoate <=> Diphosphate + Propionyladenylate (R01354, EC 6.2.1.1). Catalysed by acetyl-CoA synthetase: acs.
  Propanoyl phosphate <=> Propanoyl-CoA. Propanoyl-CoA + Orthophosphate <=> Propanoyl phosphate + CoA (R00921, EC 2.3.1.8). Catalysed by phosphate acetyltransferase: pta (ID554_20355).
  Thiamin diphosphate + 2-Oxobutanoate => 2-(alpha-Hydroxypropyl)thiamine diphosphate. 2-Oxobutanoate + Thiamin diphosphate <=> 2-(alpha-Hydroxypropyl)thiamine diphosphate + CO2 (R10996, EC 1.2.4.4). Catalysed by 2-oxoisovalerate dehydrogenase E1 component subunit alpha: pdhA (ID554_26500), pdhA (ID554_14415); 2-oxoisovalerate dehydrogenase E1 component subunit beta: ID554_26505, ID554_14410; 2-oxoisovalerate dehydrogenase E1 component: ID554_23055.
  2-(alpha-Hydroxypropyl)thiamine diphosphate + Enzyme N6-(lipoyl)lysine <=> Enzyme N6-(S-propyldihydrolipoyl)lysine + Thiamin diphosphate (R10997, EC 1.2.4.4). Catalysed by 2-oxoisovalerate dehydrogenase E1 component subunit alpha: pdhA; 2-oxoisovalerate dehydrogenase E1 component subunit beta: ID554_26505, ID554_14410; 2-oxoisovalerate dehydrogenase E1 component: ID554_23055.
  Enzyme N6-(S-propyldihydrolipoyl)lysine => Enzyme N6-(dihydrolipoyl)lysine + Propanoyl-CoA. Propanoyl-CoA + Enzyme N6-(dihydrolipoyl)lysine <=> CoA + Enzyme N6-(S-propyldihydrolipoyl)lysine (R10998, EC 2.3.1.168). Catalysed by 2-oxoisovalerate dehydrogenase E2 component (dihydrolipoyl transacylase): ID554_14405, ID554_26510.
  Enzyme N6-(dihydrolipoyl)lysine => Enzyme N6-(lipoyl)lysine. Enzyme N6-(dihydrolipoyl)lysine + NAD+ <=> Enzyme N6-(lipoyl)lysine + NADH + H+ (R07618, EC 1.8.1.4). Catalysed by dihydrolipoyl dehydrogenase: lpdA (ID554_23360).
  Propanoate <=> Propanoyl phosphate. ATP + Propanoate <=> ADP + Propanoyl phosphate (R01353, EC 2.7.2.1). Catalysed by acetate kinase: ID554_20350.
  beta-Alanine <=> 3-Oxopropanoate. beta-Alanine + 2-Oxoglutarate <=> 3-Oxopropanoate + L-Glutamate (R00908, EC 2.6.1.19). Catalysed by 4-aminobutyrate aminotransferase: ID554_25230; 4-aminobutyrate aminotransferase / (S)-3-amino-2-methylpropionate transaminase / 5-aminovalerate transaminase: gabT (ID554_07970), ID554_00315.
  Acetyl-CoA => Malonyl-CoA. ATP + Acetyl-CoA + HCO3- <=> ADP + Orthophosphate + Malonyl-CoA (R00742, EC 6.4.1.2). Catalysed by acetyl-CoA carboxylase, biotin carboxylase subunit: ID554_14000, ID554_26425; acetyl-CoA carboxylase biotin carboxyl carrier protein: ID554_20235; acetyl-CoA/propionyl-CoA/long-chain acyl-CoA carboxylase, biotin carboxylase, biotin carboxyl carrier protein: ID554_08655.
  (S)-Methylmalonate semialdehyde => Propanoyl-CoA. (S)-Methylmalonate semialdehyde + CoA + NAD+ <=> Propanoyl-CoA + CO2 + NADH + H+ (R00935, EC 1.2.1.27). Catalysed by malonate-semialdehyde dehydrogenase (acetylating) / methylmalonate-semialdehyde dehydrogenase: ID554_00565, ID554_00600, ID554_25235.
  Succinate <=> Succinyl-CoA. ATP + Succinate + CoA <=> ADP + Orthophosphate + Succinyl-CoA (R00405, EC 6.2.1.5). Catalysed by succinyl-CoA synthetase alpha subunit: sucD (ID554_19700); succinyl-CoA synthetase beta subunit: sucC (ID554_19695).

Modules complete in this genome:
  Methylcitrate cycle (M00982)
